Organism: Carica papaya
Source: PlantRegMap
Method: promoter motif matches that lie in conserved elements or pass the FunTFBS conservation filter

Targets with a functional binding site (FunTFBS) (232):
evm.TU.contig_27558, evm.TU.contig_29644, evm.TU.supercontig_1.100, evm.TU.supercontig_1.197, evm.TU.supercontig_1.2, evm.TU.supercontig_1.293, evm.TU.supercontig_1.310, evm.TU.supercontig_1.355, evm.TU.supercontig_1.357, evm.TU.supercontig_1.385, evm.TU.supercontig_1.408, evm.TU.supercontig_1.413, evm.TU.supercontig_10.241, evm.TU.supercontig_101.33, evm.TU.supercontig_1018.1, evm.TU.supercontig_102.1, evm.TU.supercontig_103.55, evm.TU.supercontig_104.113, evm.TU.supercontig_104.81, evm.TU.supercontig_107.66, evm.TU.supercontig_1079.2, evm.TU.supercontig_109.41, evm.TU.supercontig_109.6, evm.TU.supercontig_11.23, evm.TU.supercontig_119.30,
evm.TU.supercontig_119.7, evm.TU.supercontig_119.91, evm.TU.supercontig_12.36, evm.TU.supercontig_12.62, evm.TU.supercontig_1205.1, evm.TU.supercontig_122.15, evm.TU.supercontig_1227.1, evm.TU.supercontig_1267.2, evm.TU.supercontig_127.5, evm.TU.supercontig_13.107, evm.TU.supercontig_13.174, evm.TU.supercontig_13.221, evm.TU.supercontig_13.236, evm.TU.supercontig_13.285, evm.TU.supercontig_13.3, evm.TU.supercontig_135.6, evm.TU.supercontig_1351.1, evm.TU.supercontig_138.38, evm.TU.supercontig_14.156, evm.TU.supercontig_14.171, evm.TU.supercontig_14.74, evm.TU.supercontig_140.32, evm.TU.supercontig_141.16, evm.TU.supercontig_142.54, evm.TU.supercontig_142.56,
evm.TU.supercontig_1450.1, evm.TU.supercontig_1455.1, evm.TU.supercontig_1515.2, evm.TU.supercontig_155.25, evm.TU.supercontig_157.16, evm.TU.supercontig_157.44, evm.TU.supercontig_157.50, evm.TU.supercontig_16.23, evm.TU.supercontig_16.3, evm.TU.supercontig_162.5, evm.TU.supercontig_164.2, evm.TU.supercontig_165.46, evm.TU.supercontig_1652.3, evm.TU.supercontig_166.15, evm.TU.supercontig_17.210, evm.TU.supercontig_170.21, evm.TU.supercontig_170.22, evm.TU.supercontig_170.29, evm.TU.supercontig_1718.3, evm.TU.supercontig_179.52, evm.TU.supercontig_179.53, evm.TU.supercontig_18.119, evm.TU.supercontig_18.157, evm.TU.supercontig_18.34, evm.TU.supercontig_18.63,
evm.TU.supercontig_18.64, evm.TU.supercontig_18.65, evm.TU.supercontig_184.10, evm.TU.supercontig_19.116, evm.TU.supercontig_19.173, evm.TU.supercontig_19.238, evm.TU.supercontig_190.9, evm.TU.supercontig_195.40, evm.TU.supercontig_195.41, evm.TU.supercontig_197.17, evm.TU.supercontig_198.8, evm.TU.supercontig_199.13, evm.TU.supercontig_199.23, evm.TU.supercontig_2.184, evm.TU.supercontig_2.214, evm.TU.supercontig_2.298, evm.TU.supercontig_2.320, evm.TU.supercontig_2.370, evm.TU.supercontig_2.376, evm.TU.supercontig_20.116, evm.TU.supercontig_20.128, evm.TU.supercontig_20.5, evm.TU.supercontig_20.92, evm.TU.supercontig_21.126, evm.TU.supercontig_21.194,
evm.TU.supercontig_210.1, evm.TU.supercontig_22.54, evm.TU.supercontig_23.97, evm.TU.supercontig_23.98, evm.TU.supercontig_23.99, evm.TU.supercontig_233.6, evm.TU.supercontig_25.22, evm.TU.supercontig_25.38, evm.TU.supercontig_250.12, evm.TU.supercontig_252.17, evm.TU.supercontig_26.142, evm.TU.supercontig_26.154, evm.TU.supercontig_26.204, evm.TU.supercontig_26.244, evm.TU.supercontig_26.317, evm.TU.supercontig_26.54, evm.TU.supercontig_260.1, evm.TU.supercontig_277.10, evm.TU.supercontig_277.16, evm.TU.supercontig_277.7, evm.TU.supercontig_28.25, evm.TU.supercontig_28.83, evm.TU.supercontig_29.170, evm.TU.supercontig_29.29, evm.TU.supercontig_29.77,
evm.TU.supercontig_3.152, evm.TU.supercontig_3.229, evm.TU.supercontig_3.238, evm.TU.supercontig_3.349, evm.TU.supercontig_30.136, evm.TU.supercontig_314.3, evm.TU.supercontig_33.137, evm.TU.supercontig_33.59, evm.TU.supercontig_34.120, evm.TU.supercontig_34.155, evm.TU.supercontig_350.3, evm.TU.supercontig_36.8, evm.TU.supercontig_366.1, evm.TU.supercontig_37.15, evm.TU.supercontig_375.5, evm.TU.supercontig_39.7, evm.TU.supercontig_4.183, evm.TU.supercontig_4.32, evm.TU.supercontig_40.18, evm.TU.supercontig_415.4, evm.TU.supercontig_42.187, evm.TU.supercontig_42.23, evm.TU.supercontig_427.3, evm.TU.supercontig_435.3, evm.TU.supercontig_44.11,
evm.TU.supercontig_44.29, evm.TU.supercontig_45.27, evm.TU.supercontig_45.61, evm.TU.supercontig_46.13, evm.TU.supercontig_46.175, evm.TU.supercontig_46.96, evm.TU.supercontig_47.62, evm.TU.supercontig_48.121, evm.TU.supercontig_48.175, evm.TU.supercontig_48.234, evm.TU.supercontig_48.35, evm.TU.supercontig_5.176, evm.TU.supercontig_5.220, evm.TU.supercontig_5.237, evm.TU.supercontig_5.358, evm.TU.supercontig_52.116, evm.TU.supercontig_52.160, evm.TU.supercontig_52.53, evm.TU.supercontig_527.4, evm.TU.supercontig_53.148, evm.TU.supercontig_53.27, evm.TU.supercontig_53.66, evm.TU.supercontig_55.106, evm.TU.supercontig_55.107, evm.TU.supercontig_55.42,
evm.TU.supercontig_55.43, evm.TU.supercontig_56.78, evm.TU.supercontig_568.1, evm.TU.supercontig_57.38, evm.TU.supercontig_58.79, evm.TU.supercontig_6.301, evm.TU.supercontig_6.313, evm.TU.supercontig_62.17, evm.TU.supercontig_62.45, evm.TU.supercontig_62.91, evm.TU.supercontig_624.1, evm.TU.supercontig_63.27, evm.TU.supercontig_64.153, evm.TU.supercontig_64.154, evm.TU.supercontig_64.4, evm.TU.supercontig_65.122, evm.TU.supercontig_65.156, evm.TU.supercontig_65.56, evm.TU.supercontig_66.99, evm.TU.supercontig_67.48, evm.TU.supercontig_7.132, evm.TU.supercontig_7.183, evm.TU.supercontig_7.72, evm.TU.supercontig_7.75, evm.TU.supercontig_73.77,
evm.TU.supercontig_75.50, evm.TU.supercontig_78.49, evm.TU.supercontig_8.112, evm.TU.supercontig_8.170, evm.TU.supercontig_8.195, evm.TU.supercontig_8.299, evm.TU.supercontig_807.3, evm.TU.supercontig_81.103, evm.TU.supercontig_81.106, evm.TU.supercontig_81.163, evm.TU.supercontig_82.4, evm.TU.supercontig_82.5, evm.TU.supercontig_84.115, evm.TU.supercontig_84.116, evm.TU.supercontig_85.16, evm.TU.supercontig_85.45, evm.TU.supercontig_878.1, evm.TU.supercontig_9.152, evm.TU.supercontig_9.241, evm.TU.supercontig_9.253, evm.TU.supercontig_9.31, evm.TU.supercontig_9.368, evm.TU.supercontig_9.49, evm.TU.supercontig_909.1, evm.TU.supercontig_91.32,
evm.TU.supercontig_91.33, evm.TU.supercontig_92.95, evm.TU.supercontig_96.51, gevm.TU.contig_24654.1, gevm.TU.contig_24748.6, gevm.TU.contig_26718.1, gevm.TU.contig_27935.3

Targets with a motif in a conserved element (644):
evm.TU.supercontig_17.124, evm.TU.supercontig_128.25, evm.TU.supercontig_13.211, evm.TU.supercontig_138.43, evm.TU.supercontig_4.199, evm.TU.supercontig_589.1, evm.TU.supercontig_376.5, evm.TU.supercontig_129.13, evm.TU.supercontig_848.1, evm.TU.supercontig_258.7, evm.TU.supercontig_19.136, evm.TU.supercontig_171.31, evm.TU.supercontig_8.14, evm.TU.supercontig_473.3, evm.TU.supercontig_52.111, evm.TU.supercontig_94.57, evm.TU.supercontig_216.12, evm.TU.supercontig_92.54, evm.TU.supercontig_2.248, evm.TU.supercontig_122.27, evm.TU.supercontig_12.263, evm.TU.supercontig_104.7, evm.TU.supercontig_21.192, evm.TU.supercontig_24.17, evm.TU.supercontig_7.160,
evm.TU.supercontig_21.59, evm.TU.supercontig_28.102, evm.TU.supercontig_2144.1, evm.TU.supercontig_1071.1, evm.TU.supercontig_81.108, evm.TU.supercontig_21.150, evm.TU.supercontig_538.1, evm.TU.supercontig_92.71, evm.TU.supercontig_3.342, evm.TU.supercontig_40.4, evm.TU.supercontig_9.17, evm.TU.supercontig_2.198, evm.TU.supercontig_72.8, evm.TU.supercontig_25.176, evm.TU.supercontig_73.93, evm.TU.supercontig_47.65, evm.TU.supercontig_27.36, evm.TU.supercontig_405.6, evm.TU.supercontig_1.268, evm.TU.supercontig_123.34, evm.TU.supercontig_37.127, evm.TU.supercontig_173.6, evm.TU.supercontig_9.104, evm.TU.supercontig_258.2, evm.TU.supercontig_16.184,
evm.TU.supercontig_50.86, evm.TU.supercontig_65.19, evm.TU.supercontig_62.63, evm.TU.supercontig_37.39, evm.TU.supercontig_3.16, evm.TU.supercontig_428.5, evm.TU.supercontig_13.70, evm.TU.supercontig_6.421, evm.TU.supercontig_22.44, evm.TU.supercontig_4.181, evm.TU.supercontig_1.282, evm.TU.supercontig_369.2, evm.TU.supercontig_69.9, evm.TU.supercontig_770.1, evm.TU.supercontig_101.13, evm.TU.supercontig_44.79, evm.TU.supercontig_26.257, evm.TU.supercontig_1.52, evm.TU.supercontig_369.1, evm.TU.supercontig_84.30, evm.TU.supercontig_1507.1, evm.TU.supercontig_107.72, evm.TU.supercontig_91.29, evm.TU.supercontig_208.5, evm.TU.supercontig_13.300,
evm.TU.supercontig_106.69, evm.TU.supercontig_117.67, evm.TU.supercontig_19.84, evm.TU.supercontig_2.168, gevm.TU.contig_29774.2, evm.TU.supercontig_124.22, evm.TU.supercontig_51.81, evm.TU.supercontig_327.4, evm.TU.supercontig_122.3, evm.TU.supercontig_1111.3, evm.TU.supercontig_110.5, evm.TU.supercontig_1142.1, evm.TU.supercontig_12.24, evm.TU.supercontig_130.9, evm.TU.supercontig_108.3, evm.TU.supercontig_157.46, evm.TU.supercontig_44.49, evm.TU.supercontig_856.3, evm.TU.supercontig_103.73, evm.TU.supercontig_142.11, evm.TU.supercontig_26.233, evm.TU.supercontig_37.161, evm.TU.supercontig_79.25, evm.TU.supercontig_78.34, evm.TU.supercontig_47.67,
evm.TU.supercontig_62.147, evm.TU.supercontig_6.425, evm.TU.supercontig_9.48, evm.TU.supercontig_14.218, evm.TU.supercontig_3.300, evm.TU.supercontig_26.7, evm.TU.supercontig_1095.2, evm.TU.supercontig_1.283, evm.TU.supercontig_141.15, evm.TU.supercontig_1160.1, evm.TU.supercontig_34.161, evm.TU.supercontig_755.2, evm.TU.supercontig_35.82, evm.TU.supercontig_169.33, evm.TU.supercontig_47.43, evm.TU.supercontig_19.185, evm.TU.supercontig_151.46, evm.TU.supercontig_10.249, evm.TU.supercontig_16.60, evm.TU.supercontig_32.156, evm.TU.supercontig_36.17, evm.TU.supercontig_25.57, evm.TU.supercontig_123.19, evm.TU.supercontig_19.202, evm.TU.supercontig_37.199,
evm.TU.supercontig_65.53, evm.TU.supercontig_125.14, evm.TU.supercontig_280.2, evm.TU.supercontig_15.58, evm.TU.supercontig_5.113, evm.TU.supercontig_2.30, evm.TU.supercontig_46.18, evm.TU.supercontig_95.47, gevm.TU.contig_27553.2, evm.TU.supercontig_3.61, evm.TU.supercontig_114.11, evm.TU.supercontig_101.47, evm.TU.supercontig_19.113, evm.TU.supercontig_1.126, evm.TU.supercontig_19.160, evm.TU.supercontig_19.236, evm.TU.supercontig_152.71, evm.TU.supercontig_1598.1, evm.TU.supercontig_59.117, evm.TU.supercontig_26.304, evm.TU.supercontig_10.49, evm.TU.supercontig_70.48, evm.TU.supercontig_21.147, evm.TU.supercontig_62.90, evm.TU.supercontig_1802.1,
evm.TU.supercontig_1414.1, evm.TU.supercontig_3.211, evm.TU.supercontig_2.28, evm.TU.supercontig_62.152, evm.TU.supercontig_75.112, evm.TU.supercontig_36.107, evm.TU.supercontig_138.13, evm.TU.supercontig_73.34, evm.TU.supercontig_122.6, evm.TU.supercontig_70.108, evm.TU.supercontig_200.25, evm.TU.supercontig_12.73, evm.TU.supercontig_7.135, evm.TU.supercontig_18.154, evm.TU.supercontig_84.26, evm.TU.supercontig_167.9, evm.TU.supercontig_8.303, evm.TU.supercontig_25.94, evm.TU.supercontig_76.22, evm.TU.supercontig_114.51, evm.TU.supercontig_1.311, evm.TU.supercontig_44.18, evm.TU.supercontig_888.1, evm.TU.supercontig_65.51, evm.TU.supercontig_228.19,
evm.TU.supercontig_46.106, evm.TU.supercontig_145.14, evm.TU.supercontig_27.10, evm.TU.supercontig_94.53, evm.TU.supercontig_64.169, evm.TU.supercontig_198.40, evm.TU.supercontig_52.127, evm.TU.supercontig_14.14, evm.TU.supercontig_55.158, evm.TU.supercontig_169.45, evm.TU.supercontig_19.182, evm.TU.supercontig_23.165, evm.TU.supercontig_27.1, evm.TU.supercontig_92.70, evm.TU.supercontig_224.10, evm.TU.supercontig_78.89, evm.TU.supercontig_319.1, evm.TU.supercontig_36.131, evm.TU.supercontig_65.41, evm.TU.supercontig_60.30, evm.TU.supercontig_18.176, evm.TU.supercontig_87.106, evm.TU.supercontig_36.195, evm.TU.supercontig_43.115, evm.TU.supercontig_55.1,
evm.TU.supercontig_169.42, evm.TU.supercontig_84.89, evm.TU.supercontig_140.14, evm.TU.supercontig_37.90, evm.TU.supercontig_444.4, evm.TU.supercontig_15.20, evm.TU.supercontig_83.97, evm.TU.supercontig_148.9, evm.TU.supercontig_157.25, evm.TU.supercontig_96.62, evm.TU.supercontig_1.259, evm.TU.supercontig_18.8, evm.TU.supercontig_3.242, evm.TU.supercontig_39.19, evm.TU.supercontig_9.38, evm.TU.supercontig_19.213, evm.TU.supercontig_20.166, evm.TU.supercontig_131.32, evm.TU.supercontig_97.89, evm.TU.supercontig_73.64, evm.TU.supercontig_92.113, evm.TU.supercontig_6.430, evm.TU.supercontig_438.5, evm.TU.supercontig_14.13, evm.TU.supercontig_12.296,
evm.TU.supercontig_9.142, evm.TU.supercontig_17.119, evm.TU.supercontig_52.73, evm.TU.supercontig_5.275, evm.TU.supercontig_25.89, evm.TU.supercontig_95.77, evm.TU.supercontig_1066.1, evm.TU.supercontig_107.57, evm.TU.supercontig_29.53, evm.TU.supercontig_37.230, evm.TU.supercontig_2253.1, evm.TU.supercontig_29.109, evm.TU.supercontig_29.56, evm.TU.supercontig_190.25, evm.TU.supercontig_20.100, evm.TU.supercontig_112.94, evm.TU.supercontig_53.160, evm.TU.supercontig_48.134, evm.TU.supercontig_110.6, evm.TU.supercontig_158.1, evm.TU.supercontig_13.98, evm.TU.supercontig_85.130, evm.TU.supercontig_73.30, evm.TU.supercontig_6.183, evm.TU.supercontig_19.272,
evm.TU.supercontig_13.298, evm.TU.supercontig_69.75, evm.TU.supercontig_104.59, evm.TU.supercontig_18.161, evm.TU.supercontig_919.1, evm.TU.supercontig_97.78, evm.TU.supercontig_1.26, evm.TU.supercontig_65.66, evm.TU.supercontig_73.94, evm.TU.supercontig_78.8, evm.TU.supercontig_8.268, evm.TU.supercontig_117.75, evm.TU.supercontig_8.137, evm.TU.supercontig_81.146, evm.TU.supercontig_170.49, evm.TU.supercontig_19.284, evm.TU.supercontig_84.4, evm.TU.supercontig_53.166, evm.TU.supercontig_1686.1, evm.TU.supercontig_3.515, evm.TU.supercontig_163.1, evm.TU.supercontig_95.44, evm.TU.supercontig_51.139, evm.TU.supercontig_582.2, evm.TU.supercontig_46.62,
evm.TU.supercontig_78.4, evm.TU.supercontig_1383.1, evm.TU.supercontig_6.148, evm.TU.supercontig_6.419, evm.TU.supercontig_175.29, evm.TU.supercontig_91.48, evm.TU.supercontig_46.41, evm.TU.supercontig_43.68, evm.TU.supercontig_21.64, evm.TU.supercontig_9.123, evm.TU.supercontig_3.181, evm.TU.supercontig_3.144, evm.TU.supercontig_36.170, evm.TU.supercontig_53.81, evm.TU.supercontig_108.60, evm.TU.supercontig_127.20, evm.TU.supercontig_277.1, evm.TU.supercontig_58.135, evm.TU.supercontig_99.52, evm.TU.supercontig_77.109, evm.TU.supercontig_200.24, evm.TU.supercontig_1467.2, evm.TU.supercontig_122.4, evm.TU.supercontig_87.109, evm.TU.supercontig_19.152,
evm.TU.supercontig_18.62, evm.TU.supercontig_5.112, evm.TU.supercontig_85.54, evm.TU.supercontig_50.163, evm.TU.supercontig_8.150, evm.TU.supercontig_23.40, evm.TU.supercontig_7.111, evm.TU.supercontig_34.35, evm.TU.supercontig_6.145, evm.TU.supercontig_151.39, evm.TU.supercontig_21.62, evm.TU.supercontig_58.95, evm.TU.supercontig_85.102, evm.TU.supercontig_5.38, evm.TU.supercontig_124.7, evm.TU.supercontig_3.187, evm.TU.supercontig_21.229, evm.TU.supercontig_165.35, evm.TU.supercontig_12.301, evm.TU.supercontig_21.239, evm.TU.supercontig_83.75, evm.TU.supercontig_26.18, evm.TU.supercontig_92.68, evm.TU.supercontig_28.38, evm.TU.supercontig_48.207,
evm.TU.supercontig_19.167, evm.TU.supercontig_246.3, evm.TU.supercontig_42.50, evm.TU.supercontig_12.257, evm.TU.supercontig_5.230, evm.TU.supercontig_152.70, evm.TU.supercontig_197.16, evm.TU.supercontig_58.130, evm.TU.supercontig_3.248, evm.TU.supercontig_4.44, evm.TU.supercontig_64.134, evm.TU.supercontig_603.4, evm.TU.supercontig_12.270, evm.TU.supercontig_7.74, evm.TU.supercontig_85.46, evm.TU.supercontig_129.72, evm.TU.supercontig_56.41, evm.TU.supercontig_130.41, evm.TU.supercontig_3.153, evm.TU.supercontig_440.1, evm.TU.supercontig_14.204, evm.TU.supercontig_108.14, evm.TU.supercontig_62.32, evm.TU.supercontig_34.222, evm.TU.supercontig_152.43,
evm.TU.supercontig_13.125, evm.TU.supercontig_609.4, evm.TU.supercontig_19.261, evm.TU.contig_27319, evm.TU.supercontig_3.106, evm.TU.supercontig_184.33, evm.TU.supercontig_28.163, evm.TU.supercontig_50.164, evm.TU.supercontig_17.22, evm.TU.supercontig_11.69, evm.TU.supercontig_21.230, evm.TU.supercontig_67.54, evm.TU.supercontig_20.102, evm.TU.supercontig_6.307, evm.TU.supercontig_64.81, evm.TU.supercontig_119.49, evm.TU.supercontig_50.58, gevm.TU.contig_29045.1, evm.TU.supercontig_20.41, evm.TU.supercontig_129.32, evm.TU.supercontig_33.126, evm.TU.supercontig_179.42, evm.TU.supercontig_75.91, evm.TU.supercontig_7.155, evm.TU.supercontig_180.30,
evm.TU.supercontig_718.2, evm.TU.supercontig_39.72, evm.TU.supercontig_107.123, evm.TU.supercontig_5.2, evm.TU.supercontig_83.62, evm.TU.supercontig_128.14, evm.TU.supercontig_39.53, evm.TU.supercontig_55.114, evm.TU.supercontig_42.161, evm.TU.supercontig_216.4, evm.TU.supercontig_112.8, evm.TU.supercontig_137.31, evm.TU.supercontig_7.134, evm.TU.supercontig_108.2, evm.TU.supercontig_1028.1, evm.TU.supercontig_135.36, evm.TU.supercontig_9.124, evm.TU.supercontig_20.9, evm.TU.supercontig_2.84, evm.TU.supercontig_84.20, evm.TU.supercontig_1.407, evm.TU.supercontig_10.251, evm.TU.supercontig_103.48, evm.TU.supercontig_5.28, evm.TU.supercontig_2.393,
evm.TU.supercontig_78.3, evm.TU.supercontig_53.130, evm.TU.supercontig_26.98, evm.TU.supercontig_89.46, evm.TU.supercontig_19.254, evm.TU.supercontig_112.28, evm.TU.supercontig_106.31, evm.TU.supercontig_99.54, evm.TU.supercontig_101.48, evm.TU.supercontig_27.193, evm.TU.supercontig_55.125, evm.TU.supercontig_148.3, evm.TU.supercontig_27.22, evm.TU.supercontig_343.2, evm.TU.supercontig_1960.1, evm.TU.supercontig_59.6, evm.TU.supercontig_136.48, evm.TU.supercontig_54.12, evm.TU.supercontig_14.153, evm.TU.supercontig_519.4, evm.TU.supercontig_8.204, evm.TU.supercontig_90.16, evm.TU.supercontig_21.226, evm.TU.supercontig_6.348, evm.TU.supercontig_70.54,
evm.TU.supercontig_164.4, evm.TU.supercontig_37.116, evm.TU.supercontig_28.111, evm.TU.supercontig_21.224, evm.TU.supercontig_3.120, evm.TU.supercontig_39.20, evm.TU.supercontig_5.157, evm.TU.supercontig_53.82, evm.TU.supercontig_5.313, evm.TU.supercontig_7.63, evm.TU.supercontig_152.45, evm.TU.supercontig_13.114, evm.TU.supercontig_5.102, evm.TU.supercontig_57.71, evm.TU.supercontig_701.3, evm.TU.supercontig_180.31, evm.TU.supercontig_26.121, evm.TU.supercontig_193.12, evm.TU.supercontig_58.47, evm.TU.supercontig_111.40, evm.TU.supercontig_81.112, evm.TU.supercontig_116.90, evm.TU.supercontig_84.31, evm.TU.supercontig_1919.1, evm.TU.supercontig_81.120,
evm.TU.supercontig_83.22, evm.TU.supercontig_9.165, evm.TU.supercontig_20.195, evm.TU.supercontig_5.60, evm.TU.supercontig_203.4, evm.TU.supercontig_16.197, evm.TU.supercontig_4.140, evm.TU.supercontig_64.21, evm.TU.supercontig_106.100, evm.TU.supercontig_19.197, evm.TU.supercontig_6.295, evm.TU.supercontig_146.28, evm.TU.supercontig_162.26, evm.TU.supercontig_62.37, evm.TU.supercontig_1.63, evm.TU.supercontig_73.89, evm.TU.supercontig_21.60, evm.TU.supercontig_21.97, evm.TU.supercontig_3.37, evm.TU.supercontig_6.4, evm.TU.supercontig_3.130, evm.TU.supercontig_18.220, evm.TU.supercontig_157.35, evm.TU.supercontig_212.3, evm.TU.supercontig_12.28,
evm.TU.supercontig_190.8, evm.TU.supercontig_31.41, evm.TU.supercontig_85.133, evm.TU.supercontig_3.150, evm.TU.supercontig_14.63, evm.TU.supercontig_18.244, evm.TU.supercontig_58.44, evm.TU.supercontig_37.120, evm.TU.supercontig_11.84, evm.TU.supercontig_52.88, evm.TU.supercontig_55.119, evm.TU.supercontig_362.2, evm.TU.supercontig_9.103, evm.TU.supercontig_16.86, evm.TU.supercontig_5.254, evm.TU.supercontig_48.115, evm.TU.supercontig_107.1, evm.TU.supercontig_95.60, evm.TU.supercontig_28.13, evm.TU.supercontig_215.3, evm.TU.supercontig_170.42, evm.TU.supercontig_20.72, evm.TU.supercontig_173.17, evm.TU.supercontig_817.1, gevm.TU.contig_28481.2,
evm.TU.supercontig_48.43, evm.TU.supercontig_1180.1, evm.TU.supercontig_56.51, evm.TU.supercontig_183.28, evm.TU.supercontig_122.44, evm.TU.supercontig_26.49, evm.TU.supercontig_23.66, evm.TU.supercontig_21.44, evm.TU.supercontig_1337.1, evm.TU.supercontig_47.73, evm.TU.supercontig_80.55, evm.TU.supercontig_2092.1, evm.TU.supercontig_12.276, evm.TU.supercontig_10.61, evm.TU.supercontig_37.117, evm.TU.supercontig_5.12, evm.TU.supercontig_42.182, evm.TU.supercontig_114.9, evm.TU.supercontig_81.49, evm.TU.supercontig_28.63, evm.TU.supercontig_954.2, evm.TU.supercontig_195.9, evm.TU.supercontig_7.136, evm.TU.supercontig_81.100, evm.TU.supercontig_18.78,
evm.TU.supercontig_132.38, evm.TU.supercontig_115.60, evm.TU.supercontig_195.8, evm.TU.supercontig_55.7, evm.TU.supercontig_997.2, evm.TU.supercontig_5.284, evm.TU.supercontig_34.113, evm.TU.supercontig_106.24, evm.TU.supercontig_97.66, evm.TU.supercontig_85.10, evm.TU.supercontig_55.112, gevm.TU.contig_26343.6, evm.TU.supercontig_9.52, evm.TU.supercontig_64.55, evm.TU.supercontig_28.133, gevm.TU.contig_28186.3, evm.TU.supercontig_8.43, evm.TU.supercontig_1915.1, evm.TU.supercontig_47.66, evm.TU.supercontig_103.97, evm.TU.supercontig_3.243, evm.TU.supercontig_44.87, evm.TU.supercontig_36.133, evm.TU.supercontig_468.2, evm.TU.supercontig_151.13,
evm.TU.supercontig_129.31, evm.TU.supercontig_13.93, evm.TU.supercontig_3.508, evm.TU.supercontig_95.64, evm.TU.supercontig_130.44, evm.TU.supercontig_5.169, evm.TU.supercontig_13.63, evm.TU.supercontig_885.3, evm.TU.supercontig_10.268, evm.TU.supercontig_103.46, evm.TU.supercontig_139.17, evm.TU.supercontig_2112.2, evm.TU.supercontig_48.114, evm.TU.supercontig_2304.1, evm.TU.supercontig_17.182, evm.TU.supercontig_18.167, evm.TU.supercontig_48.150, evm.TU.supercontig_5.123, evm.TU.supercontig_26.139, evm.TU.supercontig_178.9, evm.TU.supercontig_142.53, evm.TU.supercontig_29.111, evm.TU.supercontig_3.359, evm.TU.supercontig_357.7, evm.TU.supercontig_51.50,
evm.TU.supercontig_97.35, evm.TU.supercontig_59.101, evm.TU.supercontig_16.88, evm.TU.supercontig_113.8, evm.TU.supercontig_150.19, evm.TU.supercontig_35.28, evm.TU.supercontig_58.63, evm.TU.supercontig_19.178, evm.TU.supercontig_42.121, evm.TU.supercontig_129.45, evm.TU.supercontig_140.41, evm.TU.supercontig_43.138, evm.TU.supercontig_116.17, evm.TU.supercontig_45.31, evm.TU.supercontig_8.189, evm.TU.supercontig_69.76, evm.TU.supercontig_2.337, evm.TU.supercontig_94.44, evm.TU.supercontig_2471.2, evm.TU.supercontig_490.1, evm.TU.supercontig_36.102, evm.TU.supercontig_8.82, evm.TU.supercontig_13.68, evm.TU.supercontig_52.102, evm.TU.supercontig_160.2,
evm.TU.supercontig_84.114, evm.TU.supercontig_122.1, evm.TU.supercontig_6.272, evm.TU.supercontig_1117.1, evm.TU.supercontig_2.290, evm.TU.supercontig_119.54, evm.TU.supercontig_64.43, evm.TU.supercontig_112.44, evm.TU.supercontig_80.56, evm.TU.supercontig_80.76, evm.TU.supercontig_103.100, evm.TU.supercontig_1.347, evm.TU.supercontig_85.115, evm.TU.supercontig_95.53, evm.TU.supercontig_48.46, evm.TU.supercontig_211.21, evm.TU.supercontig_39.74, evm.TU.supercontig_18.16, evm.TU.supercontig_173.45, evm.TU.supercontig_29.50, evm.TU.supercontig_6.225, evm.TU.supercontig_146.20, evm.TU.supercontig_20.169, evm.TU.supercontig_8.146, evm.TU.supercontig_6.224,
evm.TU.supercontig_131.86, evm.TU.supercontig_58.109, evm.TU.supercontig_25.127, evm.TU.supercontig_5.234, evm.TU.supercontig_51.138, evm.TU.supercontig_92.90, gevm.TU.contig_26337.3, evm.TU.supercontig_33.18, evm.TU.supercontig_28.33, evm.TU.supercontig_132.17, evm.TU.supercontig_132.23, evm.TU.supercontig_77.61, evm.TU.supercontig_5.101, evm.TU.supercontig_51.160, gevm.TU.contig_27575.1, evm.TU.supercontig_107.100, evm.TU.supercontig_160.5, evm.TU.supercontig_170.44, evm.TU.supercontig_85.34

Regulon: evm.TU.supercontig_89.42 targets
